L-proline degradation into L-glutamate in Streptomyces mesophilus

Class: Amino-acid degradation. Proteins placed by automatic annotation (unreviewed entries).

Sub-pathway: L-glutamate from L-proline
Step 1 of 2: proline dehydrogenase (EC 1.5.5.2). Genes: G6045_20170 (A0A6G4XK69)
  L-proline + a quinone = (S)-1-pyrroline-5-carboxylate + a quinol + H(+) [RHEA:23784]
Step 2 of 2: L-glutamate gamma-semialdehyde dehydrogenase (EC 1.2.1.88). Genes: pruA (G6045_20165, A0A6G4XKL2)
  L-glutamate 5-semialdehyde + NAD(+) + H2O = L-glutamate + NADH + 2 H(+) [RHEA:30235]
